Ommochrome biosynthesis in Danaus plexippus plexippus

Class: Pigment biosynthesis. Proteins placed by automatic annotation (unreviewed entries).

Member: tryptophan 2,3-dioxygenase (EC 1.13.11.11). Genes: KGM_213793 (A0A212EZ73)
  L-tryptophan + O2 = N-formyl-L-kynurenine [RHEA:24536]
